1,6-anhydro-N-acetylmuramate degradation in Kosakonia cowanii JCM 10956 = DSM 18146

Class: Amino-sugar metabolism. Proteins placed by automatic annotation (unreviewed entries).

Member: anhydro-N-acetylmuramic acid kinase (EC 2.7.1.170). Genes: anmK (BWI95_15480, A0A807LG79)
  1,6-anhydro-N-acetyl-beta-muramate + ATP + H2O = N-acetyl-D-muramate 6-phosphate + ADP + H(+) [RHEA:24952]
Member: N-acetylmuramic acid 6-phosphate etherase (EC 4.2.1.126). Genes: murQ (BWI95_02590, A0A807LEU6)
  N-acetyl-D-muramate 6-phosphate + H2O = N-acetyl-D-glucosamine 6-phosphate + (R)-lactate [RHEA:26410]
